# Solute transport > primary active transport > VHP PPase family > proton-translocating pyrophosphatase (VHP2)

Organism: Brassica rapa
Source: MapMan bin assignment (PLAZA 5.0)

Genes assigned to this bin (2):
- BraA02t07246Z
- BraA07t31917Z

Identifier: 24.1.4.2
Parent bin: Solute transport > primary active transport > VHP PPase family
